Organism: Solitalea koreensis. Proteins placed by automatic annotation (unreviewed entries).

Sub-pathway: glycine from L-serine
Step 1 of 1: glycine hydroxymethyltransferase (EC 2.1.2.1). Genes: glyA (SAMN06265350_104268, A0A521CQ92)
  (6R)-5,10-methylene-5,6,7,8-tetrahydrofolate + glycine + H2O = (6S)-5,6,7,8-tetrahydrofolate + L-serine [RHEA:15481]

Pathway: glycine biosynthesis (amino-acid biosynthesis) in Solitalea koreensis.
